# Coenzyme metabolism > prenylquinone biosynthesis > ubiquinone biosynthesis > 4-hydroxybenzoate:polyprenyl diphosphate transferase (COQ2)

Organism: Elaeis guineensis
Source: MapMan bin assignment (PLAZA 5.0)

Genes assigned to this bin (1):
- p5.00_sc00103_p0051

Identifier: 7.8.3.1
Parent bin: Coenzyme metabolism > prenylquinone biosynthesis > ubiquinone biosynthesis
